One subsystem of EMBL GEMs Pseudomonas resinovorans NBRC 106553, a genome-scale metabolic model of Pseudomonas resinovorans NBRC 106553: 3 reactions and 4 genes.
The model file names no subsystems; reactions are grouped by the subsystem or pathway that their identifiers have in BiGG, VMH, KEGG or MetaCyc, so a group may be only a fragment of its pathway.

- L-Alanine + H2O + Nicotinamide adenine dinucleotide -> H+ + Nicotinamide adenine dinucleotide - reduced + Ammonium + Pyruvate in the cytosol. L-alanine dehydrogenase (EC 1.4.1.1), encoded by WP_016492399.1.
- N2-Acetyl-L-ornithine + L-Glutamate <-> N-Acetyl-L-glutamate + Ornithine in the cytosol. Ornithine transacetylase (EC 2.3.1.35), encoded by WP_016491021.1 or WP_016494530.1.
- L-Homoserine + O-Phospho-L-serine -> O-Phospho-L-homoserine + L-Serine in the cytosol. Phosphoserine:homoserine phosphotransferase, encoded by WP_016495252.1.

Subsystem: Amino Acid Metabolism